Clusters of the STRING functional association network
Organism: Photobacterium damselae subsp. damselae

Cobalamin transport, and FecCD transport family: ARR48411.1, ARR50713.1, ARR49476.1, ARR51331.1, ARR51332.1, ARR51333.1
Mixed, incl. Iron import into cell, and Energy transducer activity: hmuV, ARR49139.1, ARR49140.1, ARR49141.1, ARR49142.1, ARR50694.1
Lipoprotein transport, and Chlorophyll metabolic process: ARR49412.1, ARR49413.1, ARR49414.1, ARR49415.1, CAY62_07885, lolD, ARR49502.1, ARR49708.1
Mixed, incl. Thiamine transport, and ATP-binding cassette (ABC) transporter complex, substrate-binding subunit-containing: ARR48329.1, ARR50654.1, ARR48330.1, ARR48331.1, ARR49129.1, ARR49130.1, ARR49131.1, ARR49132.1, ARR49133.1, ARR49134.1, ARR49135.1
ATP-binding cassette (ABC) transporter complex, substrate-binding subunit-containing, and CDP-alcohol phosphatidyltransferase: ARR49129.1, ARR49130.1, ARR49131.1, ARR49132.1, ARR49133.1
Mixed, incl. Sodium/hydrogen exchanger family, and Calcium: ARR48980.1, ARR49448.1, ARR49449.1, ARR49450.1, ARR51079.1
Mixed, incl. Biotin-lipoyl like, and Xenobiotic transport: ARR48359.1, ARR48791.1, ARR48792.1, tppB-2, ARR48796.1, ARR48797.1, ARR48798.1, ARR48799.1, ARR49070.1, ARR49071.1, ARR49072.1, ARR49091.1, ARR49092.1, ARR49093.1, ARR49094.1, ARR49108.1, ARR49175.1, ARR49193.1, CAY62_07350, ARR49409.1, ARR49410.1, CAY62_07665, ARR50711.1, ARR49514.1, ARR49515.1, ARR49516.1, ARR49659.1, ARR49890.1, ARR49891.1, ARR49921.1, ARR49977.1, ARR49978.1, ARR50517.1, ARR50518.1, ARR50807.1, ARR50811.1, ARR50812.1, ARR50813.1, ARR50814.1, ARR50815.1, ARR50816.1, ARR50911.1, ARR50912.1, ARR50931.1, ARR50935.1, ARR50936.1, CAY62_16410, ARR51162.1, ARR51251.1, ARR51338.1, ARR51396.1, ARR51397.1, ARR51669.1, ARR51398.1, ARR51415.1, ARR51451.1, ARR51452.1, ARR51453.1
Mixed, incl. Biotin-lipoyl like, and Xenobiotic transport: ARR48359.1, ARR48791.1, ARR48792.1, tppB-2, ARR48796.1, ARR48797.1, ARR48798.1, ARR48799.1, ARR49070.1, ARR49071.1, ARR49072.1, ARR49175.1, ARR49193.1, CAY62_07350, ARR49409.1, ARR49410.1, CAY62_07665, ARR50711.1, ARR49514.1, ARR49515.1, ARR49516.1, ARR49659.1, ARR49890.1, ARR49891.1, ARR49921.1, ARR49977.1, ARR49978.1, ARR50517.1, ARR50518.1, ARR50807.1, ARR50811.1, ARR50812.1, ARR50813.1, ARR50814.1, ARR50815.1, ARR50816.1, ARR50911.1, ARR50912.1, ARR50931.1, ARR50935.1, ARR50936.1, CAY62_16410, ARR51251.1, ARR51396.1, ARR51397.1, ARR51669.1, ARR51398.1, ARR51415.1, ARR51451.1, ARR51452.1, ARR51453.1
Mixed, incl. Biotin-lipoyl like, and Xenobiotic transport: ARR48359.1, ARR48791.1, ARR48792.1, ARR49070.1, ARR49071.1, ARR49072.1, ARR49175.1, CAY62_07350, ARR49409.1, ARR49410.1, CAY62_07665, ARR50711.1, ARR49514.1, ARR49515.1, ARR49516.1, ARR49890.1, ARR49891.1, ARR49977.1, ARR49978.1, ARR50517.1, ARR50518.1, ARR50807.1, ARR50811.1, ARR50812.1, ARR50813.1, ARR50814.1, ARR50815.1, ARR50816.1, ARR50911.1, ARR50912.1, ARR50931.1, ARR50935.1, ARR50936.1, CAY62_16410, ARR51251.1, ARR51396.1, ARR51397.1, ARR51669.1, ARR51398.1, ARR51451.1, ARR51452.1, ARR51453.1
Mixed, incl. Biotin-lipoyl like, and Xenobiotic transport: ARR48359.1, ARR48791.1, ARR48792.1, ARR49070.1, ARR49071.1, ARR49072.1, ARR49175.1, CAY62_07665, ARR50711.1, ARR49514.1, ARR49515.1, ARR49516.1, ARR49890.1, ARR49891.1, ARR49977.1, ARR49978.1, ARR50517.1, ARR50518.1, ARR50807.1, ARR50811.1, ARR50812.1, ARR50813.1, ARR50814.1, ARR50815.1, ARR50816.1, ARR50911.1, ARR50912.1, ARR50931.1, ARR50935.1, ARR50936.1, CAY62_16410, ARR51251.1, ARR51451.1, ARR51452.1, ARR51453.1
Mixed, incl. Biotin-lipoyl like, and MMPL family: ARR48359.1, ARR48791.1, ARR48792.1, ARR49175.1, CAY62_07665, ARR50711.1, ARR49514.1, ARR49515.1, ARR49516.1, ARR49890.1, ARR49891.1, ARR49977.1, ARR49978.1, ARR50517.1, ARR50518.1, ARR50807.1, ARR50911.1, ARR50912.1, CAY62_16410, ARR51251.1, ARR51451.1, ARR51452.1, ARR51453.1
Biotin-lipoyl like, and MMPL family: ARR48359.1, CAY62_07665, ARR50711.1, ARR49514.1, ARR49515.1, ARR49516.1, ARR49890.1, ARR49891.1, ARR49977.1, ARR49978.1, ARR50517.1, ARR50518.1, ARR50911.1, ARR50912.1, CAY62_16410, ARR51251.1
beta-Lactam resistance, and HlyD family secretion protein: ARR48359.1, ARR49514.1, ARR49515.1, ARR49516.1, ARR49890.1, ARR49891.1, ARR49977.1, ARR49978.1, ARR50517.1, ARR50518.1, ARR51251.1
Barrel-sandwich domain of CusB or HlyD membrane-fusion, and MMPL family: ARR48359.1, ARR49977.1, ARR49978.1, ARR50517.1, ARR50518.1
Mixed, incl. RF-1 domain, and N-6 DNA Methylase: ARR49933.1, ARR49934.1, ARR49935.1, prfA, ARR49939.1, ychF
Mixed, incl. ABC-2 family transporter protein, and ABC-2 type transporter: ARR49070.1, ARR49071.1, ARR49072.1, ARR50812.1, ARR50813.1, ARR50814.1, ARR50815.1
Mixed, incl. AcrB/AcrD/AcrF family, and Outer membrane efflux protein: tppB-2, ARR48796.1, ARR48797.1, ARR48798.1, ARR48799.1
Mixed, incl. Isochorismatase family, and Linear amide C-N hydrolases, choloylglycine hydrolase family: ARR49091.1, ARR49092.1, ARR49093.1, ARR49094.1, ARR49108.1, ARR51162.1, ARR51338.1
Mixed, incl. Protein of unknown function (DUF2913), and Natural resistance-associated macrophage protein: ARR48409.1, ARR49187.1, ARR49188.1, ARR49189.1, ARR50872.1, ARR50873.1, mntH
BCCT, betaine/carnitine/choline family transporter, and Peptidase family M23: ARR49345.1, ARR49346.1, ARR49347.1, ARR49348.1, ARR49631.1
Mixed, incl. Nickel cation transport, and Protein of unknown function (DUF2955): CAY62_17565, ARR51250.1, ARR51252.1, ARR51660.1, ARR51253.1, ARR51254.1
Mixed, incl. DJ-1/PfpI family, and PmbA/TldA metallopeptidase domain 1: ARR48237.1, ARR48584.1, ARR48647.1, ARR48701.1, ARR49165.1, ARR49166.1, ARR49167.1, ARR49381.1, ARR49696.1, ARR50487.1, ARR50781.1, ARR50782.1, ARR51075.1, ARR51076.1, ARR51445.1, ARR51456.1, ARR51483.1, ARR51485.1, ARR51486.1, ARR51601.1, ARR51602.1
Mixed, incl. DJ-1/PfpI family, and PmbA/TldA metallopeptidase domain 1: ARR48584.1, ARR48647.1, ARR49165.1, ARR49166.1, ARR49167.1, ARR49696.1, ARR50487.1, ARR50781.1, ARR50782.1, ARR51445.1, ARR51456.1
DJ-1/PfpI family, and Domain in cystathionine beta-synthase and other proteins.: ARR48584.1, ARR48647.1, ARR49165.1, ARR49696.1, ARR51445.1
Mixed, incl. Polysaccharide biosynthesis C-terminal domain, and MatE: ARR48237.1, ARR48701.1, ARR49381.1, ARR51075.1, ARR51076.1, ARR51483.1, ARR51485.1, ARR51486.1, ARR51601.1, ARR51602.1
Polysaccharide biosynthesis C-terminal domain, and Cation efflux family: ARR48237.1, ARR48701.1, ARR51483.1, ARR51601.1, ARR51602.1
Mixed, incl. Carboxypeptidase activity, and Telomere recombination: ARR48344.1, ARR48465.1, ARR48492.1, ARR48493.1, ARR48494.1, ARR50680.1, ARR48949.1, ARR48950.1, ARR48951.1, ARR48958.1, ARR48959.1, ARR49226.1, ARR49259.1, ARR49260.1, ARR49261.1, ARR49334.1, ARR49392.1, ARR50727.1, ARR49738.1, ARR49960.1, ARR50007.1, ARR50058.1, ARR50059.1, ARR50239.1, ARR50477.1, ARR50478.1, CAY62_13900, ARR50505.1, tsaC, ARR50601.1, ARR51370.1, ARR51438.1, ARR51615.1, ARR51616.1
Mixed, incl. Carboxypeptidase, and Metallopeptidase family M24: ARR48465.1, ARR48492.1, ARR48493.1, ARR48494.1, ARR49226.1, ARR49259.1, ARR49260.1, ARR49261.1, ARR49960.1, ARR50007.1, ARR50058.1, ARR50059.1, ARR50239.1, CAY62_13900, ARR50505.1, ARR51370.1, ARR51438.1, ARR51615.1, ARR51616.1
Mixed, incl. Beta-lactamase enzyme family, and Metalloexopeptidase activity: ARR48465.1, ARR49226.1, ARR49259.1, ARR49260.1, ARR49261.1, ARR49960.1, ARR50239.1, CAY62_13900, ARR50505.1, ARR51438.1, ARR51615.1
Beta-lactamase enzyme family, and Carboxypeptidase: ARR48465.1, ARR49261.1, ARR49960.1, ARR51438.1, ARR51615.1
Mixed, incl. ThiF family, and TatD related DNase: ARR48492.1, ARR48493.1, ARR48494.1, ARR50007.1, ARR50058.1, ARR50059.1
Mixed, incl. Telomere recombination, and Thioesterase superfamily: ARR48344.1, ARR50680.1, ARR48949.1, ARR48950.1, ARR48951.1, ARR48958.1, ARR48959.1, ARR49334.1, ARR49392.1, ARR50727.1, ARR49738.1, ARR50477.1, ARR50478.1, tsaC, ARR50601.1
Mixed, incl. Thioesterase superfamily, and 5-3 exonuclease activity: ARR50680.1, ARR48949.1, ARR48950.1, ARR48951.1, ARR48958.1, ARR48959.1
Mixed, incl. DUF218 domain, and Carbon-nitrogen ligase activity, with glutamine as amido-N-donor: ARR48344.1, ARR49334.1, ARR49392.1, ARR50727.1, ARR49738.1
Mixed, incl. Pseudouridine synthesis, and SpoU rRNA Methylase family: engB, rlmB, obgE, ARR48326.1, der, ARR48752.1, ARR48947.1, ARR48960.1, cmk, ARR49688.1, ARR49721.1, rluD, ARR50753.1, CAY62_12545, trmH, trmE, gidA, rsmG, ARR50556.1, ARR50557.1
Mostly uncharacterized, incl. Sulfatase, and FAD binding: ARR48688.1, ARR48689.1, ARR48806.1, ARR49009.1, ARR49010.1, ARR49011.1, ARR49110.1, ARR49308.1, ARR49309.1, ARR49317.1, ARR49340.1, ARR49342.1, ARR49343.1, ARR49344.1, ARR49386.1, ARR49393.1, ARR49442.1, ARR49624.1, ARR49726.1, ARR50725.1, ARR49743.1, ARR49791.1, dusC, ARR49793.1, CAY62_11165, ARR50043.1, ARR50780.1, ARR51032.1, ARR51647.1, ARR51033.1, ARR51034.1, CAY62_16315, ARR51036.1, ARR51037.1, ARR51038.1, ARR51039.1, ARR51040.1, ARR51043.1, ARR51088.1, ARR51652.1, ARR51139.1, ARR51243.1, ARR51659.1, ARR51244.1, ARR51464.1
Mostly uncharacterized, incl. Chromophore, and Uncharacterized protein conserved in bacteria (DUF2057): ARR48688.1, ARR48689.1, ARR48806.1, ARR49110.1, ARR49317.1, ARR49442.1, ARR49624.1, ARR50780.1, ARR51032.1, ARR51647.1, ARR51033.1, ARR51034.1, CAY62_16315, ARR51036.1, ARR51037.1, ARR51038.1, ARR51039.1, ARR51040.1, ARR51652.1, ARR51139.1, ARR51243.1, ARR51659.1, ARR51244.1
Mixed, incl. Chromophore, and Methyltransferase domain: ARR50780.1, ARR51032.1, ARR51647.1, ARR51033.1, ARR51034.1, CAY62_16315, ARR51036.1, ARR51037.1, ARR51038.1, ARR51039.1, ARR51040.1, ARR51139.1
Mixed, incl. SnoaL-like domain, and Intramolecular lyase activity: ARR51032.1, ARR51647.1, ARR51033.1, ARR51034.1, CAY62_16315, ARR51036.1, ARR51037.1
rRNA pseudouridine synthesis, and SpoU rRNA Methylase family: engB, rlmB, obgE, ARR48326.1, ARR48947.1, ARR49688.1, rluD, ARR50753.1, CAY62_12545, trmH
